Fe-Mo cofactor biosynthesis in Clostridium grantii DSM 8605

Class: Cofactor biosynthesis. Proteins placed by automatic annotation (unreviewed entries).

Other members. Genes: SAMN02745207_01960 (A0A1M5UWV1), SAMN02745207_01961 (A0A1M5UX06)
